# Lysine biosynthesis - Brevibacterium koreense
KEGG pathway bkr00300
Organism: Brevibacterium koreense (Prokaryotes > Bacteria > Actinomycetota > Brevibacterium)
Projected from a reference pathway through KEGG orthologs, so not all of it need apply to this organism.
Class: Metabolism > Amino acid metabolism

Lysine biosynthesis, succinyl-DAP pathway, aspartate => lysine (module M00016, complete in this genome):
1) L-Aspartate => 4-Phospho-L-aspartate. ATP + L-Aspartate <=> ADP + 4-Phospho-L-aspartate (R00480, EC 2.7.2.4). Catalysed by aspartate kinase: AAFP32_03680.
2) 4-Phospho-L-aspartate => L-Aspartate 4-semialdehyde. L-Aspartate 4-semialdehyde + Orthophosphate + NADP+ <=> 4-Phospho-L-aspartate + NADPH + H+ (R02291, EC 1.2.1.11). Catalysed by aspartate-semialdehyde dehydrogenase: AAFP32_03685.
3) L-Aspartate 4-semialdehyde => (2S,4S)-4-Hydroxy-2,3,4,5-tetrahydrodipicolinate. L-Aspartate 4-semialdehyde + Pyruvate <=> (2S,4S)-4-Hydroxy-2,3,4,5-tetrahydrodipicolinate + H2O (R10147, EC 4.3.3.7). Catalysed by 4-hydroxy-tetrahydrodipicolinate synthase: dapA (AAFP32_10520), AAFP32_11435.
4) (2S,4S)-4-Hydroxy-2,3,4,5-tetrahydrodipicolinate => 2,3,4,5-Tetrahydrodipicolinate. 2,3,4,5-Tetrahydrodipicolinate + NAD+ + H2O <=> (2S,4S)-4-Hydroxy-2,3,4,5-tetrahydrodipicolinate + NADH + H+ (R04198, EC 1.17.1.8). Catalysed by 4-hydroxy-tetrahydrodipicolinate reductase: dapB (AAFP32_10545). Alternatively: 2,3,4,5-Tetrahydrodipicolinate + NADP+ + H2O <=> (2S,4S)-4-Hydroxy-2,3,4,5-tetrahydrodipicolinate + NADPH + H+ (R04199, EC 1.17.1.8). Catalysed by 4-hydroxy-tetrahydrodipicolinate reductase: dapB.
5) 2,3,4,5-Tetrahydrodipicolinate => N-Succinyl-2-L-amino-6-oxoheptanedioate. Succinyl-CoA + 2,3,4,5-Tetrahydrodipicolinate + H2O <=> CoA + N-Succinyl-2-L-amino-6-oxoheptanedioate (R04365, EC 2.3.1.117). Catalysed by 2,3,4,5-tetrahydropyridine-2,6-dicarboxylate N-succinyltransferase: dapD (AAFP32_06840).
6) N-Succinyl-2-L-amino-6-oxoheptanedioate <=> N-Succinyl-LL-2,6-diaminoheptanedioate. N-Succinyl-LL-2,6-diaminoheptanedioate + 2-Oxoglutarate <=> N-Succinyl-2-L-amino-6-oxoheptanedioate + L-Glutamate (R04475, EC 2.6.1.17). Catalysed by acetylornithine/N-succinyldiaminopimelate aminotransferase: AAFP32_10070; N-succinyldiaminopimelate aminotransferase: AAFP32_07040.
7) N-Succinyl-LL-2,6-diaminoheptanedioate => LL-2,6-Diaminoheptanedioate. N-Succinyl-LL-2,6-diaminoheptanedioate + H2O <=> Succinate + LL-2,6-Diaminoheptanedioate (R02734, EC 3.5.1.18). Catalysed by succinyl-diaminopimelate desuccinylase: dapE (AAFP32_06845).
8) LL-2,6-Diaminoheptanedioate <=> meso-2,6-Diaminoheptanedioate (R02735, EC 5.1.1.7). Catalysed by diaminopimelate epimerase: dapF (AAFP32_10425).
9) meso-2,6-Diaminoheptanedioate => L-Lysine. meso-2,6-Diaminoheptanedioate <=> L-Lysine + CO2 (R00451, EC 4.1.1.20). Catalysed by diaminopimelate decarboxylase: lysA (AAFP32_07130), AAFP32_14120, AAFP32_15025.

Further reactions:
  2-Oxoadipate <=> L-2-Aminoadipate. L-2-Aminoadipate + 2-Oxoglutarate <=> 2-Oxoadipate + L-Glutamate (R01939, EC 2.6.1.39). Catalysed by 2-aminoadipate transaminase: AAFP32_02315, AAFP32_02650.
  meso-2,6-Diaminoheptanedioate => UDP-N-acetylmuramoyl-L-alanyl-gamma-D-glutamyl-meso-2,6-diaminopimelate. ATP + UDP-N-acetylmuramoyl-L-alanyl-D-glutamate + meso-2,6-Diaminoheptanedioate <=> ADP + Orthophosphate + UDP-N-acetylmuramoyl-L-alanyl-gamma-D-glutamyl-meso-2,6-diaminopimelate (R02788, EC 6.3.2.13). Catalysed by UDP-N-acetylmuramoyl-L-alanyl-D-glutamate--2,6-diaminopimelate ligase: AAFP32_09700.
  UDP-N-acetylmuramoyl-L-alanyl-gamma-D-glutamyl-meso-2,6-diaminopimelate => UDP-N-acetylmuramoyl-L-alanyl-D-glutamyl-6-carboxy-L-lysyl-D-alanyl-D-alanine. ATP + UDP-N-acetylmuramoyl-L-alanyl-gamma-D-glutamyl-meso-2,6-diaminopimelate + D-Alanyl-D-alanine <=> ADP + Orthophosphate + UDP-N-acetylmuramoyl-L-alanyl-D-glutamyl-6-carboxy-L-lysyl-D-alanyl-D-alanine (R04617, EC 6.3.2.10). Catalysed by UDP-N-acetylmuramoyl-tripeptide--D-alanyl-D-alanine ligase: murF (AAFP32_09695).
  L-Homoserine <=> L-Aspartate 4-semialdehyde. L-Homoserine + NAD+ <=> L-Aspartate 4-semialdehyde + NADH + H+ (R01773, EC 1.1.1.3). Catalysed by homoserine dehydrogenase: AAFP32_07135.
  L-Homoserine <=> L-Aspartate 4-semialdehyde. L-Homoserine + NADP+ <=> L-Aspartate 4-semialdehyde + NADPH + H+ (R01775, EC 1.1.1.3). Catalysed by homoserine dehydrogenase: AAFP32_07135.

Modules complete in this genome:
  Lysine biosynthesis, succinyl-DAP pathway, aspartate => lysine (M00016)
